# Protein biosynthesis > ribosome biogenesis > rRNA biosynthesis > ITS1 rRNA removal > assembly factor (BRX1)

Organism: Saccharum spontaneum
Source: MapMan bin assignment (PLAZA 5.0)

Genes assigned to this bin (4):
- Sspon.04G0009410-1A
- Sspon.04G0009410-2B
- Sspon.04G0009410-3C
- Sspon.04G0009410-4D

Identifier: 17.1.1.8.1
Parent bin: Protein biosynthesis > ribosome biogenesis > rRNA biosynthesis > ITS1 rRNA removal
